# Starch and sucrose metabolism - Sulfuriferula nivalis
KEGG pathway sniv00500
Organism: Sulfuriferula nivalis (Prokaryotes > Bacteria > Betaproteobacteria > Sulfuriferula)
Derived from the reference map by orthology, which does not show that the pathway is active here.
Only part of this genome's gene assignments is listed here.
Class: Metabolism > Carbohydrate metabolism

## Glycogen biosynthesis, glucose-1P => glycogen/starch (module M00854, complete in this genome)
(1) D-Glucose 1-phosphate => UDP-glucose. Reaction R00289.
(2) UDP-glucose => Amylose. Reaction R00292.
(3) From the substrate of step 1: D-Glucose 1-phosphate => ADP-glucose. ATP + D-Glucose 1-phosphate <=> Diphosphate + ADP-glucose (R00948, EC 2.7.7.27). Catalysed by glucose-1-phosphate adenylyltransferase: glgC (SFSGTM_19820).
(4) ADP-glucose => Amylose. ADP-glucose + Amylose <=> ADP + Amylose (R02421, EC 2.4.1.21). Catalysed by starch synthase: glgA (SFSGTM_19780).
(5) Amylose <=> Starch (R02110, EC 2.4.1.18). Catalysed by 1,4-alpha-glucan branching enzyme: glgB (SFSGTM_19790).

## Glycogen degradation, glycogen => glucose-6P (module M00855, partly present)
(1) Starch => D-Glucose 1-phosphate. Starch + Orthophosphate <=> Amylose + D-Glucose 1-phosphate (R02111, EC 2.4.1.1). Catalysed by glycogen phosphorylase: glgP (SFSGTM_19770), SFSGTM_30290.
(2) D-Glucose 1-phosphate <=> D-Glucose 6-phosphate (R08639, EC 5.4.2.2). Catalysed by phosphomannomutase / phosphoglucomutase: pgm (SFSGTM_06530).

## Further reactions
- Starch => Maltodextrin. Starch + n H2O <=> (n+1) Maltodextrin (R11261, EC 3.2.1.68). Catalysed by isoamylase: glgX (SFSGTM_30320).
- D-Glucose 1-phosphate => CDP-glucose. CTP + D-Glucose 1-phosphate <=> Diphosphate + CDP-glucose (R00956, EC 2.7.7.33). Catalysed by glucose-1-phosphate cytidylyltransferase: ddhA (SFSGTM_06190).
- D-Glucose => D-Glucose 6-phosphate. ATP + D-Glucose <=> ADP + D-Glucose 6-phosphate (R00299, EC 2.7.1.2). Catalysed by glucokinase: glk_1 (SFSGTM_19830), glk_2 (SFSGTM_21810).
- UDP-glucose => Sucrose 6'-phosphate. UDP-glucose + D-Fructose 6-phosphate <=> UDP + Sucrose 6'-phosphate (R00766, EC 2.4.1.14). Catalysed by sucrose-phosphate synthase: sps (SFSGTM_16970).
- D-Fructose => D-Fructose 6-phosphate. ATP + D-Fructose <=> ADP + D-Fructose 6-phosphate (R00760, EC 2.7.1.4). Catalysed by fructokinase: scrK (SFSGTM_16960).

## Modules complete in this genome
- Glycogen biosynthesis, glucose-1P => glycogen/starch (M00854)
